A KEGG organism pathway
Organism: Thermococcus pacificus (Prokaryotes > Archaea > Methanobacteriota > Thermococcus)
Derived from the reference map by orthology, which does not show that the pathway is active here.

## Reaction sequence 1
(1) D-Glucose 1-phosphate => dTDP-glucose. dTTP + D-Glucose 1-phosphate <=> Diphosphate + dTDP-glucose (R02328, EC 2.7.7.24). Catalysed by glucose-1-phosphate thymidylyltransferase: A3L08_02960, A3L08_03035; UDP-N-acetylglucosamine diphosphorylase / glucose-1-phosphate thymidylyltransferase / UDP-N-acetylgalactosamine diphosphorylase / glucosamine-1-phosphate N-acetyltransferase / galactosamine-1-phosphate N-acetyltransferase: A3L08_05490.
(2) dTDP-glucose => dTDP-4-oxo-6-deoxy-D-glucose. dTDP-glucose <=> dTDP-4-oxo-6-deoxy-D-glucose + H2O (R06513, EC 4.2.1.46). Catalysed by dTDP-glucose 4,6-dehydratase: A3L08_03040.
(3) dTDP-4-oxo-6-deoxy-D-glucose <=> dTDP-4-dehydro-beta-L-rhamnose (R06514, EC 5.1.3.13). Catalysed by dTDP-4-dehydrorhamnose 3,5-epimerase: A3L08_03045.
(4) dTDP-4-dehydro-beta-L-rhamnose => dTDP-L-rhamnose. dTDP-L-rhamnose + NADP+ <=> dTDP-4-dehydro-beta-L-rhamnose + NADPH + H+ (R02777, EC 1.1.1.133). Catalysed by dTDP-4-dehydrorhamnose reductase: A3L08_03060.

## Further reactions
  D-Glucose 1-phosphate <=> D-Glucose 6-phosphate (R08639, EC 5.4.2.2). Catalysed by phosphomannomutase / phosphoglucomutase: A3L08_05175.
  D-Glucose 6-phosphate <=> 1D-myo-Inositol 3-phosphate (R07324, EC 5.5.1.4). Catalysed by myo-inositol-1-phosphate synthase: A3L08_00140.
  1D-myo-Inositol 3-phosphate => myo-Inositol. 1D-myo-Inositol 3-phosphate + H2O <=> myo-Inositol + Orthophosphate (R01187, EC 3.1.3.25). Catalysed by myo-inositol-1(or 4)-monophosphatase: A3L08_09090.

The pathway described above: Streptomycin biosynthesis - Thermococcus pacificus
KEGG pathway tpaf00521
Class: Metabolism > Biosynthesis of other secondary metabolites

Streptomycin is an aminocyclitol-aminoglycoside antibiotic produced by Streptomyces griseus. Streptomycin consists of aminocyclitol (streptidine), 6-deoxyhexose (streptose), and N-methyl-L-glucosamine moieties, which are formed by independent biosynthetic pathways. All of the moieties are derived from D-glucose. The streptidine moiety is synthesized via myo-inositol, which is then oxidized at C-1 and transaminated to give scyllo-inosamine. After phosphorylation, the compound is transamidinated by arginine. The same procedure is repeated at the C-3 position. The streptose moiety is made from D-glucose via a dTDP-glucose pathway. The exact biosynthetic route for the N-methyl-L-glucosamine moiety is unknown, though the biosynthetic gene cluster have been proposed.

## Modules complete in this genome
  dTDP-L-Rha biosynthesis, Glc-1P => dTDP-L-Rha (M00793)
